L-methionine biosynthesis via de novo pathway in Rhizobium skierniewicense

Class: Amino-acid biosynthesis. Proteins placed by automatic annotation (unreviewed entries).

Sub-pathway: L-homocysteine from O-succinyl-L-homoserine
Step 1 of 1. Genes: metZ (GGQ73_000588, A0A7W6C2T6)
  O-succinyl-L-homoserine + hydrogen sulfide = L-homocysteine + succinate [RHEA:27826]

Sub-pathway: L-homoserine from L-aspartate
Step 1 of 3: aspartate kinase (EC 2.7.2.4). Genes: GGQ73_000088 (A0A7W6G003)
  L-aspartate + ATP = 4-phospho-L-aspartate + ADP [RHEA:23776]
Step 2 of 3: aspartate-semialdehyde dehydrogenase (EC 1.2.1.11). Genes: asd (GGQ73_000357, A0A7W6G0I7)
  L-aspartate 4-semialdehyde + phosphate + NADP(+) = 4-phospho-L-aspartate + NADPH + H(+) [RHEA:24284]

Sub-pathway: L-methionine from L-homocysteine (MetH route)
Step 1 of 1: methionine synthase (EC 2.1.1.13). Genes: GGQ73_001641 (A0A7W6CEF7)
  (6S)-5-methyl-5,6,7,8-tetrahydrofolate + L-homocysteine = (6S)-5,6,7,8-tetrahydrofolate + L-methionine [RHEA:11172]

Sub-pathway: O-acetyl-L-homoserine from L-homoserine
Step 1 of 1: homoserine O-acetyltransferase (EC 2.3.1.31). Genes: metAA (GGQ73_002341, A0A7W6C610)
  L-homoserine + acetyl-CoA = O-acetyl-L-homoserine + CoA [RHEA:13701]

Not placed at a step:
Other members. Genes: GGQ73_003862 (A0A7W6CB69)
